Organism: Glycine max
Source: MapMan bin assignment (PLAZA 5.0)

Genes assigned to this bin (5):
LOC100800815 LOC100786733 LOC100305687 LOC100499723 LOC100500093

MapMan bin: Protein biosynthesis > ribosome biogenesis > small ribosomal subunit (SSU) > SSU proteome > component RPS12
Identifier: 17.1.3.1.13
Parent bin: Protein biosynthesis > ribosome biogenesis > small ribosomal subunit (SSU) > SSU proteome
